Malonyl-CoA biosynthesis in Usitatibacter rugosus

Class: Lipid metabolism. Proteins placed by automatic annotation (unreviewed entries).

Sub-pathway: malonyl-CoA from acetyl-CoA
Step 1 of 1: biotin carboxylase (EC 6.3.4.14). Genes: accC (DSM104443_04222, A0A6M4H1Z9)
  N(6)-biotinyl-L-lysyl-[protein] + hydrogencarbonate + ATP = N(6)-carboxybiotinyl-L-lysyl-[protein] + ADP + phosphate + H(+) [RHEA:13501]
Step 1 of 1: acetyl-CoA carboxytransferase (EC 2.1.3.15). Genes: accD (DSM104443_01584, A0A6M4GT63), accA (DSM104443_02836, A0A6M4GZ88)
  N(6)-carboxybiotinyl-L-lysyl-[protein] + acetyl-CoA = N(6)-biotinyl-L-lysyl-[protein] + malonyl-CoA [RHEA:54728]
